# Gastric cancer - Tachyglossus aculeatus (Australian echidna)
KEGG pathway tacu05226
Organism: Tachyglossus aculeatus (Australian echidna) (Eukaryotes > Animals > Mammals > Monotremata)
The steps and any description are KEGG's general ones. This genome's genes are matched to them by orthology.
Only part of this genome's gene assignments is listed here.
Class: Human Diseases > Cancer: specific types

## Interactions and regulation (reference wiring, genes placed by orthology)
  CDX2 induces expression of MUC2, CDH17 and ABCB1.
  CDX2 represses expression of SHH.
  WNT1 group (WNT1, WNT2B, WNT2, WNT4, WNT5B, WNT5A, WNT6, WNT7B, WNT7A, WNT8A, WNT9A, WNT10A, WNT10B, WNT11, WNT16) activates the complex of LRP6 + FZD1 group (FZD1, FZD7, FZD2, FZD3, FZD4, FZD8, FZD5, FZD6, FZD9, FZD10).
  FZD1 group activates DVL3/DVL1/DVL2.
  DVL3/DVL1/DVL2 binds 119925247 [FRAT2].
  DVL3/DVL1/DVL2 inhibits GSK3B.
  The complex of AXIN1/AXIN2 + APC/APC2 + GSK3B inhibits the complex of CSNK1A1 + CTNNB1 by phosphorylation.
  CTNNB1 activates TCF7 group (TCF7, TCF7L1, TCF7L2, LEF1).
  TCF7 group induces expression of MYC and CCND1.
  Retinoate/9-cis-Retinoic acid activates the complex of RARB + RXRA/RXRB/RXRG (this link is lost in the disease state).
  TP53 has lost its interaction with CDKN1A, GADD45A/GADD45B, BAX, BAK1, DDB2 and POLK.
  EGF activates the complex of ERBB2 + EGFR.
  The complex of ERBB2 + EGFR activates SHC1/SHC2 and PIK3CB group (PIK3CB, PIK3CD, PIK3CA, PIK3R1, PIK3R2, 119939968 [PIK3R1_2_3]).
  SHC1/SHC2 activates GRB2.
  GRB2 activates SOS1/SOS2.
  SOS1/SOS2 activates HRAS/KRAS/NRAS.
  HRAS/KRAS/NRAS activates ARAF/BRAF/RAF1.
  ARAF/BRAF/RAF1 activates MAP2K1/MAP2K2 by phosphorylation.
  MAP2K1/MAP2K2 activates MAPK3 by phosphorylation.
  PIK3CB group activates Phosphatidylinositol-3,4,5-trisphosphate.
  Phosphatidylinositol-3,4,5-trisphosphate activates AKT1/AKT3/AKT2.
  AKT1/AKT3/AKT2 indirectly activates MTOR.
  AKT1/AKT3/AKT2 inhibits TP53 by phosphorylation.
  TP53 inhibits BCL2.
  MTOR activates RPS6KB1/RPS6KB2.
  TERT activates DNA.
  TGFB1/TGFB2/TGFB3 activates the complex of TGFBR1 + TGFBR2.
  The complex of TGFBR1 + TGFBR2 has lost its interaction with SMAD2/SMAD3.
  SMAD2/SMAD3 binds SMAD4.
  SMAD2/SMAD3 induces expression of 119948082 [CDKN2B] and CDKN1A (this link is lost in the disease state).
  CDKN1B inhibits the complex of CCNE2/CCNE1 + CDK2 (this link is lost in the disease state).
  The complex of CCNE2/CCNE1 + CDK2 phosphorylates RB1.
  RB1 dissociates from E2F1/E2F2/E2F3.
  119934252 [CDH1] binds CTNNA3/CTNNA2/CTNNA1 and JUP.
  119934252 [CDH1] binds CTNNB1 (missing interaction).
  HGF activates MET.
  MET activates GRB2 and GAB1.
  GAB1 activates PIK3CB group.
  AKT1/AKT3/AKT2 inhibits GSK3B.
  FGF1 group (FGF1, FGF22, FGF10, FGF17, FGF16, FGF7, FGF20, FGF8, FGF9, FGF4, FGF3, FGF6, FGF18, FGF23) activates FGFR2.
  FGFR2 activates GRB2 and GAB1.
  TERT activates DNA.
  TP53 induces expression of CDKN1A, GADD45A/GADD45B, BAX, BAK1, DDB2 and POLK (this link is lost in the disease state).

## Genes
  WNT2B (119930998): wingless-type MMTV integration site family, member 2 [K00182]
  WNT2 (119933596): wingless-type MMTV integration site family, member 2 [K00182]
  WNT4 (119928761): wingless-type MMTV integration site family, member 4 [K00408]
  WNT5B (119946566): wingless-type MMTV integration site family, member 5 [K00444]
  WNT5A (119950434): wingless-type MMTV integration site family, member 5 [K00444]
  WNT6 (119927829): wingless-type MMTV integration site family, member 6 [K00445]
  WNT7B (119936981): wingless-type MMTV integration site family, member 7 [K00572]
  WNT7A (119950472): wingless-type MMTV integration site family, member 7 [K00572]
  WNT8A (119949623): protein Wnt-8a [K00714]
  PIK3CB (119925316): phosphatidylinositol-4,5-bisphosphate 3-kinase catalytic subunit alpha/beta/delta [K00922; EC 2.7.1.153]
  PIK3CD (119928657): phosphatidylinositol-4,5-bisphosphate 3-kinase catalytic subunit alpha/beta/delta [K00922; EC 2.7.1.153]
  PIK3CA (119950473): phosphatidylinositol-4,5-bisphosphate 3-kinase catalytic subunit alpha/beta/delta [K00922; EC 2.7.1.153]
  WNT9A (119936060): wingless-type MMTV integration site family, member 9 [K01064]
  WNT10A (119929954): wingless-type MMTV integration site family, member 10 [K01357]
  WNT10B (119933406): wingless-type MMTV integration site family, member 10 [K01357]
  WNT11 (119941458): wingless-type MMTV integration site family, member 11 [K01384]
  WNT16 (119933624): wingless-type MMTV integration site family, member 16 [K01558]
  APC (119948753): adenomatosis polyposis coli protein [K02085]
  APC2 (119950110): adenomatosis polyposis coli protein [K02085]
  CTNNB1 (119950402): catenin beta 1 [K02105]
  AXIN1 (119942725): axin 1 [K02157]
  BAX (119933361): apoptosis regulator BAX [K02159]
  BCL2 (119948810): apoptosis regulator Bcl-2 [K02161]
  CDK2 (119933180): cyclin-dependent kinase 2 [K02206; EC 2.7.11.22]
  FZD2 (119934629): frizzled 2 [K02235]
  FZD3 (119949371): frizzled 3 [K02329]
  DVL3 (119924435): segment polarity protein dishevelled [K02353]
  DVL1 (119928310): segment polarity protein dishevelled [K02353]
  DVL2 (119947068): segment polarity protein dishevelled [K02353]
  FZD4 (119941626): frizzled 4 [K02354]
  FZD8 (119936302): frizzled 5/8 [K02375]
  FZD5 (119945391): frizzled 5/8 [K02375]
  FZD6 (119926878): frizzled 6 [K02376]
  FZD1 (119922509): frizzled 1/7 [K02432]
  FZD7 (119930756): frizzled 1/7 [K02432]
  TCF7 (119950320): transcription factor 7 [K02620]
  119939968: phosphoinositide-3-kinase regulatory subunit alpha/beta/delta [K02649]
  PIK3R1 (119944606): phosphoinositide-3-kinase regulatory subunit alpha/beta/delta [K02649]
  PIK3R2 (119950141): phosphoinositide-3-kinase regulatory subunit alpha/beta/delta [K02649]
  HRAS (119943939): GTPase HRas [K02833]
  FZD9 (119939480): frizzled 9/10 [K02842]
  FZD10 (119942304): frizzled 9/10 [K02842]
  LRP6 (119934187): low density lipoprotein receptor-related protein 5/6 [K03068]
  GSK3B (119938249): glycogen synthase kinase 3 beta [K03083; EC 2.7.11.26]
  119925247: frequently rearranged in advanced T-cell lymphomas 2 [K03096]
  SOS1 (119919742): son of sevenless [K03099]
  SOS2 (119936718): son of sevenless [K03099]
  WNT1 (119932911): wingless-type MMTV integration site family, member 1 [K03209]
  POLK (119944686): DNA polymerase kappa [K03511; EC 2.7.7.7]
  EGF (119935692): epidermal growth factor [K04357]
  FGF22 (119919749): fibroblast growth factor [K04358]
  FGF10 (119925594): fibroblast growth factor [K04358]
  FGF17 (119928501): fibroblast growth factor [K04358]
  FGF16 (119929967): fibroblast growth factor [K04358]
  FGF7 (119931556): fibroblast growth factor [K04358]
  FGF20 (119935868): fibroblast growth factor [K04358]
  FGF8 (119938530): fibroblast growth factor [K04358]
  FGF9 (119941443): fibroblast growth factor [K04358]
  FGF4 (119943976): fibroblast growth factor [K04358]
  FGF3 (119943986): fibroblast growth factor [K04358]
  FGF6 (119946529): fibroblast growth factor [K04358]
  FGF18 (119949833): fibroblast growth factor [K04358]
  EGFR (119940123): epidermal growth factor receptor [K04361; EC 2.7.10.1]
  GRB2 (119921987): growth factor receptor-bound protein 2 [K04364]
  BRAF (119933004): B-Raf proto-oncogene serine/threonine-protein kinase [K04365; EC 2.7.11.1]
  RAF1 (119950321): RAF proto-oncogene serine/threonine-protein kinase [K04366; EC 2.7.11.1]
  MAP2K1 (119946061): mitogen-activated protein kinase kinase 1 [K04368; EC 2.7.12.2]
  MAP2K2 (119949207): mitogen-activated protein kinase kinase 2 [K04369; EC 2.7.12.2]
  MAPK3 (119942057): mitogen-activated protein kinase 1/3 [K04371; EC 2.7.11.24]
  MYC (119940161): Myc proto-oncogene protein [K04377]
  AXIN2 (119937660): axin 2 [K04385]
  TGFBR2 (119940832): TGF-beta receptor type-2 [K04388; EC 2.7.11.30]
  GADD45A (119933210): growth arrest and DNA-damage-inducible protein [K04402]
  GADD45B (119950384): growth arrest and DNA-damage-inducible protein [K04402]
  TP53 (119946776): tumor protein p53 [K04451]
  AKT1 (119920101): RAC serine/threonine-protein kinase [K04456; EC 2.7.11.1]
  AKT3 (119940742): RAC serine/threonine-protein kinase [K04456; EC 2.7.11.1]
  AKT2 (119945990): RAC serine/threonine-protein kinase [K04456; EC 2.7.11.1]
  TCF7L1 (119939217): transcription factor 7-like 1 [K04490]
  TCF7L2 (119937953): transcription factor 7-like 2 [K04491]
  LEF1 (119935615): lymphoid enhancer-binding factor 1 [K04492]
  SMAD2 (119925444): mothers against decapentaplegic homolog 2 [K04500]
  SMAD4 (119925571): mothers against decapentaplegic homolog 4 [K04501]
  CCND1 (119943621): G1/S-specific cyclin-D1 [K04503]
  TGFBR1 (119948891): TGF-beta receptor type-1 [K04674; EC 2.7.11.30]
  119948082: cyclin-dependent kinase inhibitor 2B [K04685]
  RPS6KB1 (119939109): ribosomal protein S6 kinase beta [K04688; EC 2.7.11.1]
  RPS6KB2 (119943361): ribosomal protein S6 kinase beta [K04688; EC 2.7.11.1]
  ERBB2 (119934245): receptor tyrosine-protein kinase erbB-2 [K05083; EC 2.7.10.1]
  FGFR2 (119938533): fibroblast growth factor receptor 2 [K05093; EC 2.7.10.1]
  MET (119933077): proto-oncogene tyrosine-protein kinase Met [K05099; EC 2.7.10.1]
  HGF (119920951): hepatocyte growth factor [K05460]
  ABCB1 (119936114): ATP-binding cassette, subfamily B (MDR/TAP), member 1 [K05658; EC 7.6.2.2]
  119934252: cadherin 1, type 1, E-cadherin [K05689]
  CTNNA3 (119925603): catenin alpha [K05691]
  CTNNA2 (119932954): catenin alpha [K05691]
  CTNNA1 (119949111): catenin alpha [K05691]
  SHC1 (119947308): SHC-transforming protein 1 [K06279]
  RB1 (119941216): retinoblastoma-associated protein [K06618]
  E2F3 (119949541): transcription factor E2F3 [K06620]
  CDKN1B (119935118): cyclin-dependent kinase inhibitor 1B [K06624]
  CDKN1A (119930620): cyclin-dependent kinase inhibitor 1A [K06625]
  CCNE2 (119926678): G1/S-specific cyclin-E1 [K06626]
  CCNE1 (119935135): G1/S-specific cyclin-E1 [K06626]
  CDH17 (119927101): cadherin 17, LI cadherin [K06811]
  MTOR (119928157): serine/threonine-protein kinase mTOR [K07203; EC 2.7.11.1]
  KRAS (119948840): GTPase KRas [K07827]
  NRAS (119930533): GTPase NRas [K07828]
  RXRA (119927317): retinoid X receptor alpha [K08524]
  RXRB (119922227): retinoid X receptor beta [K08525]
  RXRG (119938416): retinoid X receptor gamma [K08526]
  RARB (119946161): retinoic acid receptor beta [K08528]
  MLH1 (119920680): DNA mismatch repair protein MLH1 [K08734]
  ARAF (119929470): A-Raf proto-oncogene serine/threonine-protein kinase [K08845; EC 2.7.11.1]
  CSNK1A1 (119950233): casein kinase 1, alpha [K08957; EC 2.7.11.1]
  E2F2 (119938753): transcription factor E2F2 [K09389]
  GAB1 (119935592): GRB2-associated-binding protein 1 [K09593]
  JUP (119934217): junction plakoglobin [K10056]
  DDB2 (119943269): DNA damage-binding protein 2 [K10140]
  MUC2 (119944164): mucin-2 [K10955]
  TERT (119948800): telomerase reverse transcriptase [K11126; EC 2.7.7.49]
  SHH (119936338): sonic hedgehog [K11988]
  TGFB1 (119945909): transforming growth factor beta-1 [K13375]
  TGFB2 (119940759): transforming growth factor beta-2 [K13376]
  TGFB3 (119921984): transforming growth factor beta-3 [K13377]
  BAK1 (119930601): Bcl-2 homologous antagonist/killer [K14021]
  SHC2 (119950507): SHC-transforming protein 2 [K17447]
  E2F1 (119937605): transcription factor E2F1 [K17454]
  FGF1 (119950445): fibroblast growth factor 1 [K18496]
  CDX2 (119941630): homeobox protein CDX2 [K22234]
  FGF23 (119946453): fibroblast growth factor 23 [K22428]
  SMAD3 (119945884): mothers against decapentaplegic homolog 3 [K23605]
